A KEGG organism pathway
Organism: Paenibacillus pabuli (Prokaryotes > Bacteria > Bacilli > Paenibacillus)
Genes are placed on KEGG's reference pathway by orthology. The organism may not use every step.

## Interactions and regulation (reference wiring, genes placed by orthology)
* KET34_24335 [iscS]/KET34_27360 [iscS] activates KET34_25530 [TST].
* KET34_24335 [iscS]/KET34_27360 [iscS] activates thiI.
* thiI binds KET34_20955 [thiF].
* thiS activates KET34_20955 [thiF].

## Genes
* KET34_24335: cysteine desulfurase [K04487; EC 2.8.1.7]
* KET34_27360: cysteine desulfurase [K04487; EC 2.8.1.7]
* KET34_25530: sulfurtransferase [K01011; EC 2.8.1.1, 2.8.1.2]
* mnmA (KET34_27375): tRNA 2-thiouridine(34) synthase MnmA [K00566; EC 2.8.1.13]
* KET34_10315: molybdenum cofactor biosynthesis protein MoaE [K03635; EC 2.8.1.12]
* moaA (KET34_31645): GTP 3',8-cyclase MoaA [K03639; EC 4.1.99.22]
* moaC (KET34_07195): cyclic pyranopterin monophosphate synthase MoaC [K03637; EC 4.6.1.17]
* KET34_07200: MogA/MoaB family molybdenum cofactor biosynthesis protein [K03831; EC 2.7.7.75]
* KET34_13070: MogA/MoaB family molybdenum cofactor biosynthesis protein [K03638; EC 2.7.7.75]
* thiI (KET34_24330): tRNA 4-thiouridine(8) synthase ThiI [K03151; EC 2.8.1.4]
* thiS (KET34_20965): sulfur carrier protein ThiS [K03154]
* KET34_20955: ThiF family adenylyltransferase [K03148; EC 2.7.7.73]

Name of this pathway: Sulfur relay system - Paenibacillus pabuli
KEGG pathway ppab04122
Class: Genetic Information Processing > Folding, sorting and degradation

Ubiquitin and ubiquitin-like proteins (Ubls) are signalling messengers that control many cellular functions, such as cell proliferation, apoptosis, and DNA repair. It is suggested that Ub-protein modification evolved from prokaryotic sulfurtransfer systems. Molybdenum cofactor (Moco) and thiamin are sulfur-containing cofactors whose biosynthesis includes a key sulfur transfer step that uses unique sulfur carrier proteins, MoaD and ThiS. Ubiquitin, MoaD, and ThiS are all structurally related proteins whose C-termini are activated through adenylation by homologous E1-like enzymes. s2T biosynthesis may share similar chemistry with Moco and thiamin synthesis. In Saccharomyces cerevisiae, Urm1 and Uba4 function as part of a ubl protein conjugation system, though they have sequence homology to bacterial sulfur-transfer enzymes and the ability to function in sulfur transfer.
